Porphyrin metabolism - Corynebacterium comes
KEGG pathway ccoe00860
Organism: Corynebacterium comes (Prokaryotes > Bacteria > Actinomycetota > Corynebacterium)
Projected from a reference pathway through KEGG orthologs, so not all of it need apply to this organism.
Class: Metabolism > Metabolism of cofactors and vitamins

[Heme biosynthesis, bacteria, glutamyl-tRNA => coproporphyrin III => heme (module M00926, complete in this genome)]
Step 1: L-Glutamyl-tRNA(Glu) => (S)-4-Amino-5-oxopentanoate. L-Glutamyl-tRNA(Glu) + NADPH + H+ <=> (S)-4-Amino-5-oxopentanoate + tRNA(Glu) + NADP+ (R04109, EC 1.2.1.70). Catalysed by glutamyl-tRNA reductase: hemA (CETAM_01895).
Step 2: (S)-4-Amino-5-oxopentanoate => 5-Aminolevulinate. 5-Aminolevulinate <=> (S)-4-Amino-5-oxopentanoate (R02272, EC 5.4.3.8). Catalysed by glutamate-1-semialdehyde 2,1-aminomutase: hemL2 (CETAM_01970).
Step 3: 5-Aminolevulinate => Porphobilinogen. 2 5-Aminolevulinate <=> Porphobilinogen + 2 H2O (R00036, EC 4.2.1.24). Catalysed by porphobilinogen synthase: hemB (CETAM_01920).
Step 4: Porphobilinogen => Hydroxymethylbilane. 4 Porphobilinogen + H2O <=> Hydroxymethylbilane + 4 Ammonia (R00084, EC 2.5.1.61). Catalysed by hydroxymethylbilane synthase: hemC (CETAM_01900).
Step 5: Hydroxymethylbilane => Uroporphyrinogen III. Hydroxymethylbilane <=> Uroporphyrinogen III + H2O (R03165, EC 4.2.1.75). Catalysed by uroporphyrinogen III methyltransferase / synthase: cysG (CETAM_01910).
Step 6: Uroporphyrinogen III => Coproporphyrinogen III. Uroporphyrinogen III <=> Coproporphyrinogen III + 4 CO2 (R03197, EC 4.1.1.37). Catalysed by uroporphyrinogen decarboxylase: hemE (CETAM_01955).
Step 7: Coproporphyrinogen III => Coproporphyrin III. Coproporphyrinogen III + 3 Oxygen <=> Coproporphyrin III + 3 Hydrogen peroxide (R04178, EC 1.3.3.15). Catalysed by protoporphyrinogen/coproporphyrinogen III oxidase: hemY (CETAM_01960).
Step 8: Coproporphyrin III => Fe-coproporphyrin III. Fe-coproporphyrin III + 2 H+ <=> Coproporphyrin III + Fe2+ (R11329, EC 4.99.1.9). Catalysed by protoporphyrin/coproporphyrin ferrochelatase: hemH (CETAM_06840).
Step 9: Fe-coproporphyrin III => Heme. Fe-coproporphyrin III + 2 Hydrogen peroxide <=> Heme + 2 CO2 + 4 H2O (R11522, EC 1.3.98.5). Catalysed by hydrogen peroxide-dependent heme synthase: CETAM_07570.

[Heme biosynthesis, plants and bacteria, glutamate => heme (module M00121, partly present)]
Step 1: L-Glutamate => L-Glutamyl-tRNA(Glu). tRNA(Glu) + L-Glutamate + ATP <=> L-Glutamyl-tRNA(Glu) + Diphosphate + AMP (R05578, EC 6.1.1.17). Catalysed by glutamyl-tRNA synthetase: gluQ (CETAM_01255), gltX (CETAM_05840).
Step 2: L-Glutamyl-tRNA(Glu) => (S)-4-Amino-5-oxopentanoate. Reaction R04109 (hemA), as in step 1 of module M00926.
Step 3: (S)-4-Amino-5-oxopentanoate => 5-Aminolevulinate. Reaction R02272 (hemL2), as in step 2 of module M00926.
Step 4: 5-Aminolevulinate => Porphobilinogen. Reaction R00036 (hemB), as in step 3 of module M00926.
Step 5: Porphobilinogen => Hydroxymethylbilane. Reaction R00084 (hemC), as in step 4 of module M00926.
Step 6: Hydroxymethylbilane => Uroporphyrinogen III. Reaction R03165 (cysG), as in step 5 of module M00926.
Step 7: Uroporphyrinogen III => Coproporphyrinogen III. Reaction R03197 (hemE), as in step 6 of module M00926.
Step 8: Coproporphyrinogen III => Protoporphyrinogen IX. Reaction R03220 or R06895. No gene is listed for this step.
Step 9: Protoporphyrinogen IX => Protoporphyrin. Protoporphyrinogen IX + 3 Oxygen <=> Protoporphyrin + 3 Hydrogen peroxide (R03222, EC 1.3.3.4). Catalysed by protoporphyrinogen/coproporphyrinogen III oxidase: hemY. Alternatively: Protoporphyrinogen IX + 3 Quinone <=> Protoporphyrin + 3 Hydroquinone (R09489, EC 1.3.5.3). Catalysed by menaquinone-dependent protoporphyrinogen oxidase: hemG (CETAM_04825).
Step 10: Protoporphyrin => Heme. Protoporphyrin + Fe2+ <=> Heme + 2 H+ (R00310, EC 4.98.1.1). Catalysed by protoporphyrin/coproporphyrin ferrochelatase: hemH.

[Further reactions]
  Uroporphyrinogen III => Precorrin 2. 2 S-Adenosyl-L-methionine + Uroporphyrinogen III <=> 2 S-Adenosyl-L-homocysteine + Precorrin 2 (R03194, EC 2.1.1.107). Catalysed by uroporphyrin-III C-methyltransferase: sumT (CETAM_08125); uroporphyrinogen III methyltransferase / synthase: cysG.
  Sirohydrochlorin => Cobalt-sirohydrochlorin. Sirohydrochlorin + Cobalt ion <=> Cobalt-sirohydrochlorin + 2 H+ (R05807, EC 4.99.1.3). Catalysed by sirohydrochlorin cobaltochelatase: cbiX (CETAM_12160).
  Precorrin 3A => Precorrin 3B. Precorrin 3A + Oxygen + NADH + H+ <=> Precorrin 3B + NAD+ + H2O (R05217, EC 1.14.13.83). Catalysed by precorrin-3B synthase: CETAM_06615.
  Dimethylbenzimidazole => N1-(5-Phospho-alpha-D-ribosyl)-5,6-dimethylbenzimidazole. Nicotinate D-ribonucleotide + Dimethylbenzimidazole <=> Nicotinate + N1-(5-Phospho-alpha-D-ribosyl)-5,6-dimethylbenzimidazole + H+ (R04148, EC 2.4.2.21). Catalysed by nicotinate-nucleotide--dimethylbenzimidazole phosphoribosyltransferase: cobT (CETAM_08930).
  N1-(5-Phospho-alpha-D-ribosyl)-5,6-dimethylbenzimidazole => alpha-Ribazole. N1-(5-Phospho-alpha-D-ribosyl)-5,6-dimethylbenzimidazole + H2O <=> alpha-Ribazole + Orthophosphate (R04594, EC 3.1.3.73). Catalysed by ribonuclease H / adenosylcobalamin/alpha-ribazole phosphatase: pspA3 (CETAM_09165).
  Fe-coproporphyrin III => Heme. Fe-coproporphyrin III + 2 S-Adenosyl-L-methionine <=> Heme + 2 CO2 + 2 5'-Deoxyadenosine + 2 L-Methionine (R12002, EC 1.3.98.6). Catalysed by AdoMet-dependent heme synthase: albA (CETAM_08370).
  Uroporphyrinogen I => Coproporphyrinogen I. Uroporphyrinogen I <=> Coproporphyrinogen I + 4 CO2 (R04972, EC 4.1.1.37). Catalysed by uroporphyrinogen decarboxylase: hemE.
  Protoporphyrin => Magnesium protoporphyrin. ATP + Protoporphyrin + Magnesium cation + H2O <=> ADP + Orthophosphate + Magnesium protoporphyrin + 2 H+ (R03877, EC 6.6.1.1). Catalysed by magnesium chelatase subunit I: CETAM_04570.
  Fe2+ => Fe3+. Oxygen + 4 Fe2+ + 4 H+ <=> 4 Fe3+ + 2 H2O (R00078, EC 1.16.3.1). Catalysed by multicopper oxidase: copA5 (CETAM_13675).
  Bilirubin beta-diglucuronide => D-Urobilinogen. Bilirubin beta-diglucuronide + 2 H2O + 3 Reduced acceptor <=> D-Urobilinogen + 2 D-Glucuronate + 3 Acceptor (R04979, EC 3.2.1.31). Catalysed by beta-glucuronidase: uidA (CETAM_10725).
  Heme => Heme O. Heme + H2O + trans,trans-Farnesyl diphosphate <=> Heme O + Diphosphate (R07411, EC 2.5.1.141). Catalysed by heme o synthase: ctaB (CETAM_06975).
  Heme O => Heme A. Heme O + H2O + 2 Acceptor <=> Heme A + 2 Reduced acceptor (R07412, EC 1.17.99.9). Catalysed by heme a synthase: ctaA (CETAM_06965).

[Modules complete in this genome]
  Heme biosynthesis, bacteria, glutamyl-tRNA => coproporphyrin III => heme (M00926)
